Peptide metabolism in Helicobacter apodemus SCJK1
Subsystem of AGORA2 Helicobacter apodemus SCJK1, a genome-scale metabolic model of Helicobacter apodemus SCJK1, version 2.01. It holds 18 reactions and 3 genes.
Reactions are grouped by the subsystem they have in other AGORA2 strains.

1. Hydrolysis of L-alanyl-L-aspartate (ALAASP1c), EC 3.4.11.23
   L-alanyl-L-aspartate + H2O <=> L-alanine + L-aspartate  (cytoplasm)
   Genes: CDV25_RS00365 or CDV25_RS03475 or CDV25_RS09655

2. Hydrolysis of L-alanyl-L-glutamine (ALAGLN1c), EC 3.4.11.23
   L-alanyl-L-glutamine + H2O <=> L-alanine + L-glutamine  (cytoplasm)
   Genes: CDV25_RS00365 or CDV25_RS03475 or CDV25_RS09655

3. Hydrolysis of L-alanyl-L-glutamate (ALAGLU1c), EC 3.4.11.23
   L-alanyl-L-glutamate + H2O <=> L-alanine + L-glutamate  (cytoplasm)
   Genes: CDV25_RS00365 or CDV25_RS03475 or CDV25_RS09655

4. Hydrolysis of L-alanylglycine (ALAGLY1c), EC 3.4.11.23
   L-alanylglycine + H2O <=> L-alanine + Glycine  (cytoplasm)
   Genes: CDV25_RS00365 or CDV25_RS03475 or CDV25_RS09655

5. Hydrolysis of L-alanyl-L-histidine (ALAHIS1c), EC 3.4.11.23
   L-alanyl-L-histidine + H2O <=> L-alanine + L-histidine  (cytoplasm)
   Genes: CDV25_RS00365 or CDV25_RS03475 or CDV25_RS09655

6. Hydrolysis of L-alanyl-L-leucine (ALALEU1c), EC 3.4.11.23
   L-alanyl-L-leucine + H2O <=> L-alanine + L-leucine  (cytoplasm)
   Genes: CDV25_RS00365 or CDV25_RS03475 or CDV25_RS09655

7. Hydrolysis of L-alanyl-L-threonine (ALATHR1c), EC 3.4.11.23
   L-alanyl-L-threonine + H2O <=> L-alanine + L-threonine  (cytoplasm)
   Genes: CDV25_RS00365 or CDV25_RS03475 or CDV25_RS09655

8. Hydrolysis of L-methionyl-L-alanine (METALA1c), EC 3.4.11.23
   H2O + L-methionyl-L-alanine <=> L-alanine + L-methionine  (cytoplasm)
   Genes: CDV25_RS00365 or CDV25_RS03475 or CDV25_RS09655

9. Hydrolysis of Glycyl-L-methionine (GLYMET1c), EC 3.4.11.23
   Glycyl-L-methionine + H2O <=> Glycine + L-methionine  (cytoplasm)
   Genes: CDV25_RS00365 or CDV25_RS03475 or CDV25_RS09655

10. Hydrolysis of Glycyl-L-asparagine (GLYASN1c), EC 3.4.11.23
   Glycyl-L-asparagine + H2O <=> L-asparagine + Glycine  (cytoplasm)
   Genes: CDV25_RS00365 or CDV25_RS03475 or CDV25_RS09655

11. Hydrolysis of Glycyl-L-aspartate (GLYASP1c), EC 3.4.11.23
   Glycyl-L-aspartate + H2O <=> L-aspartate + Glycine  (cytoplasm)
   Genes: CDV25_RS00365 or CDV25_RS03475 or CDV25_RS09655

12. Hydrolysis of Glycyl-L-glutamine (GLYGLN1c), EC 3.4.11.23
   Glycyl-L-glutamine + H2O <=> L-glutamine + Glycine  (cytoplasm)
   Genes: CDV25_RS00365 or CDV25_RS03475 or CDV25_RS09655

13. Hydrolysis of Glycyl-L-glutamate (GLYGLU1c), EC 3.4.11.23
   Glycyl-L-glutamate + H2O <=> L-glutamate + Glycine  (cytoplasm)
   Genes: CDV25_RS00365 or CDV25_RS03475 or CDV25_RS09655

14. Hydrolysis of Glycylleucine (GLYLEUHYDROc), EC 3.4.11.2
   Glycylleucine + H2O <=> Glycine + L-leucine  (cytoplasm)
   Genes: CDV25_RS00365 or CDV25_RS03475 or CDV25_RS09655

15. Hydrolysis of Glycylphenylalanine (GLYPHEHYc), EC 3.4.11.2
   Glycylphenylalanine + H2O <=> Glycine + L-phenylalanine  (cytoplasm)
   Genes: CDV25_RS00365 or CDV25_RS03475 or CDV25_RS09655

16. Hydrolysis of Prolylglycine (GLYPROPRO1c), EC 3.4.13.18
   Glycylproline + H2O <=> Glycine + L-proline  (cytoplasm)
   Genes: CDV25_RS00365 or CDV25_RS03475 or CDV25_RS09655

17. Hydrolysis of Glycyl-L-tyrosine (GLYTYR1c), EC 3.4.11.23
   Glycyl-L-tyrosine + H2O <=> Glycine + L-tyrosine  (cytoplasm)
   Genes: CDV25_RS00365 or CDV25_RS03475 or CDV25_RS09655

18. Gly-Cys aminopeptidase (AMPTASEGC)
   Gly-Cys + H2O => L-cysteine + Glycine  (cytoplasm)
   Genes: CDV25_RS00365 or CDV25_RS03475 or CDV25_RS09655